Pathway: Arginine biosynthesis - Aciduricibacillus chroicocephali
KEGG pathway achp00220
Organism: Aciduricibacillus chroicocephali (Prokaryotes > Bacteria > Bacilli > Aciduricibacillus)
Derived from the reference map by orthology, which does not show that the pathway is active here.
Only part of this genome's gene assignments is listed here.
Class: Metabolism > Amino acid metabolism

## Ornithine biosynthesis, glutamate => ornithine (module M00028, complete in this genome)
Step 1: L-Glutamate => N-Acetyl-L-glutamate. Acetyl-CoA + L-Glutamate <=> CoA + N-Acetyl-L-glutamate (R00259, EC 2.3.1.1). Catalysed by glutamate N-acetyltransferase / amino-acid N-acetyltransferase: argJ (QR721_02025).
Step 2: N-Acetyl-L-glutamate => N-Acetyl-L-glutamate 5-phosphate. ATP + N-Acetyl-L-glutamate <=> ADP + N-Acetyl-L-glutamate 5-phosphate (R02649, EC 2.7.2.8). Catalysed by acetylglutamate kinase: argB (QR721_02020).
Step 3: N-Acetyl-L-glutamate 5-phosphate => N-Acetyl-L-glutamate 5-semialdehyde. N-Acetyl-L-glutamate 5-semialdehyde + Orthophosphate + NADP+ <=> N-Acetyl-L-glutamate 5-phosphate + NADPH + H+ (R03443, EC 1.2.1.38). Catalysed by N-acetyl-gamma-glutamyl-phosphate reductase: argC (QR721_02030).
Step 4: N-Acetyl-L-glutamate 5-semialdehyde => N-Acetylornithine. N-Acetylornithine + 2-Oxoglutarate <=> N-Acetyl-L-glutamate 5-semialdehyde + L-Glutamate (R02283, EC 2.6.1.11). Catalysed by acetylornithine/N-succinyldiaminopimelate aminotransferase: QR721_02015.
Step 5: N-Acetylornithine <=> L-Ornithine. N-Acetylornithine + L-Glutamate <=> L-Ornithine + N-Acetyl-L-glutamate (R02282, EC 2.3.1.35). Catalysed by glutamate N-acetyltransferase / amino-acid N-acetyltransferase: argJ.

## Arginine biosynthesis, ornithine => arginine (module M00844, complete in this genome)
Step 1: Carbamoyl phosphate + L-Ornithine => L-Citrulline. Carbamoyl phosphate + L-Ornithine <=> Orthophosphate + L-Citrulline (R01398, EC 2.1.3.3). Catalysed by ornithine carbamoyltransferase: argF (QR721_02010).
Step 2: L-Citrulline + L-Aspartate => N-(L-Arginino)succinate. ATP + L-Citrulline + L-Aspartate <=> AMP + Diphosphate + N-(L-Arginino)succinate (R01954, EC 6.3.4.5). Catalysed by argininosuccinate synthase: QR721_09730.
Step 3: N-(L-Arginino)succinate => L-Arginine + Fumarate. N-(L-Arginino)succinate <=> Fumarate + L-Arginine (R01086, EC 4.3.2.1). Catalysed by argininosuccinate lyase: argH (QR721_09725).

## Further reactions
Ammonia => L-Glutamine. ATP + L-Glutamate + Ammonia <=> ADP + Orthophosphate + L-Glutamine (R00253, EC 6.3.1.2). Catalysed by glutamine synthetase: glnA (QR721_06430).
L-Arginine => L-Ornithine + Urea. L-Arginine + H2O <=> L-Ornithine + Urea (R00551, EC 3.5.3.1). Catalysed by arginase: rocF (QR721_01065).
L-Glutamate <=> Ammonia. L-Glutamate + NAD+ + H2O <=> 2-Oxoglutarate + Ammonia + NADH + H+ (R00243, EC 1.4.1.2). Catalysed by glutamate dehydrogenase: QR721_07270.
Ammonia <=> Carbamoyl phosphate. ATP + Ammonia + HCO3- <=> ADP + Carbamoyl phosphate + H2O (R00150, EC 2.7.2.2). Catalysed by carbamate kinase: arcC (QR721_10190).
L-Glutamate <=> Ammonia. L-Glutamate + NADP+ + H2O <=> 2-Oxoglutarate + Ammonia + NADPH + H+ (R00248, EC 1.4.1.4). Catalysed by glutamate dehydrogenase (NADP+): gdhA (QR721_11950).
2-Oxoglutarate => L-Glutamate. L-Aspartate + 2-Oxoglutarate <=> Oxaloacetate + L-Glutamate (R00355, EC 2.6.1.1). Catalysed by aspartate aminotransferase: QR721_07035.

## Modules complete in this genome
Ornithine biosynthesis, glutamate => ornithine (M00028)
Arginine biosynthesis, ornithine => arginine (M00844)
